# Cell cycle organisation > cytokinesis > phragmoplast microtubule organization

Organism: Ceratophyllum demersum
Source: MapMan bin assignment (PLAZA 5.0)

Cell cycle organisation > cytokinesis > phragmoplast microtubule organization > microtubule plus-end-tracking protein (EB1) (4):
- CDE04G1679
- CDE09G0433
- CDE02G2416
- CDE06G0362

Cell cycle organisation > cytokinesis > phragmoplast microtubule organization > Kinesin-12-regulating protein kinase (TIO) (2):
- CDE06G0840
- CDE06G2703

Cell cycle organisation > cytokinesis > phragmoplast microtubule organization > protein kinase (RUK) (1):
- CDE12G0304

Cell cycle organisation > cytokinesis > phragmoplast microtubule organization > microtubule-based motor protein (Kinesin-10) (2):
CDE04G3651 CDE12G0940

Cell cycle organisation > cytokinesis > phragmoplast microtubule organization > microtubule-associated protein (MAP65-3) (2):
- CDE11G0077
- CDE09G0116

Cell cycle organisation > cytokinesis > phragmoplast microtubule organization > microtubule-associated protein (MAP65-2) (2):
CDE06G2599, CDE04G2747

Cell cycle organisation > cytokinesis > phragmoplast microtubule organization > phragmoplast integrity regulator (Kinesin-12) (2):
- CDE02G0637
- CDE10G0915

Identifier: 13.4.3
Parent bin: Cell cycle organisation > cytokinesis
Child terms with annotated genes: Cell cycle organisation > cytokinesis > phragmoplast microtubule organization > microtubule plus-end-tracking protein (EB1) (4); Cell cycle organisation > cytokinesis > phragmoplast microtubule organization > Kinesin-12-regulating protein kinase (TIO) (2); Cell cycle organisation > cytokinesis > phragmoplast microtubule organization > protein kinase (RUK) (1); Cell cycle organisation > cytokinesis > phragmoplast microtubule organization > microtubule-based motor protein (Kinesin-10) (2); Cell cycle organisation > cytokinesis > phragmoplast microtubule organization > microtubule-associated protein (MAP65-3) (2); Cell cycle organisation > cytokinesis > phragmoplast microtubule organization > microtubule-associated protein (MAP65-2) (2); Cell cycle organisation > cytokinesis > phragmoplast microtubule organization > phragmoplast integrity regulator (Kinesin-12) (2)
